Pyridoxal 5'-phosphate salvage in Pseudomonas kuykendallii

Class: Cofactor metabolism. Proteins placed by automatic annotation (unreviewed entries).

Sub-pathway: pyridoxal 5'-phosphate from pyridoxine 5'-phosphate
Step 1 of 1: pyridoxal 5'-phosphate synthase (EC 1.4.3.5). Genes: pdxH (SAMN05216287_1810, A0A1H2X7U1)
  pyridoxine 5'-phosphate + O2 = pyridoxal 5'-phosphate + H2O2 [RHEA:15149]
  pyridoxamine 5'-phosphate + O2 + H2O = pyridoxal 5'-phosphate + H2O2 + NH4(+) [RHEA:15817]
